# Methane metabolism - Methanococcus aeolicus
KEGG pathway mae00680
Organism: Methanococcus aeolicus (Prokaryotes > Archaea > Methanobacteriota > Methanococcus)
Derived from the reference map by orthology, which does not show that the pathway is active here.
Only part of this genome's gene assignments is listed here.
Class: Metabolism > Energy metabolism

Methane is metabolized principally by methanotrophs and methanogens in the global carbon cycle. Methanotrophs consume methane as the only source of carbon, while methanogens produce methane as a metabolic byproduct. Methylotrophs, which are microorganisms that can obtain energy for growth by oxidizing one-carbon compounds, such as methanol and methane, are situated between methanotrophs and methanogens. Methanogens can obtain energy for growth by converting a limited number of substrates to methane under anaerobic conditions. Three types of methanogenic pathways are known: CO2 to methane, methanol to methane, and acetate to methane. Methanogens use 2-mercaptoethanesulfonate (CoM; coenzyme M) as the terminal methyl carrier in methanogenesis and have four enzymes for CoM biosynthesis. Coenzyme B-Coenzyme M heterodisulfide reductase (Hdr), requiring for the final reaction steps of methanogenic pathway, is divided into two types: cytoplasmic HdrABC in most methanogens and membrane-bound HdrED in Methanosarcina species. In methanotrophs and methyltrophs methane is oxidized to form formaldehyde, which is at the diverging point for further oxidation to CO2 for energy source and assimilation for biosynthesis. There are three pathways that convert formaldehyde to C2 or C3 compounds: serine pathway, ribulose monophosphate pathway, and xylulose monophosphate pathway. The first two pathways are found in prokaryotes and the third is found in yeast. As a special case of methylotrophs, various amines can be used as carbon sources in trimethylamine metabolism.

Methanogenesis, CO2 => methane (module M00567, complete in this genome)
(1) CO2 => Formylmethanofuran. Formylmethanofuran + 2 Oxidized ferredoxin + H2O <=> Methanofuran + 2 Reduced ferredoxin + CO2 + 2 H+ (R03015, EC 1.2.7.12). Catalysed by formylmethanofuran dehydrogenase subunit A: Maeo_0083, Maeo_1443; formylmethanofuran dehydrogenase subunit B: Maeo_0085, Maeo_0100, Maeo_1462; formylmethanofuran dehydrogenase subunit C: Maeo_0084, Maeo_1442; formylmethanofuran dehydrogenase subunit D: Maeo_0101, Maeo_1463; 4Fe-4S ferredoxin: Maeo_0635; 4Fe-4S ferredoxin: Maeo_0634; 4Fe-4S ferredoxin: Maeo_0633; formylmethanofuran dehydrogenase subunit E: Maeo_0082, Maeo_0860.
(2) Formylmethanofuran => 5-Formyl-5,6,7,8-tetrahydromethanopterin. Formylmethanofuran + 5,6,7,8-Tetrahydromethanopterin <=> Methanofuran + 5-Formyl-5,6,7,8-tetrahydromethanopterin (R03390, EC 2.3.1.101). Catalysed by formylmethanofuran--tetrahydromethanopterin N-formyltransferase: Maeo_0224.
(3) 5-Formyl-5,6,7,8-tetrahydromethanopterin <=> 5,10-Methenyltetrahydromethanopterin. 5,10-Methenyltetrahydromethanopterin + H2O <=> 5-Formyl-5,6,7,8-tetrahydromethanopterin + H+ (R03464, EC 3.5.4.27). Catalysed by methenyltetrahydromethanopterin cyclohydrolase: Maeo_0441.
(4) 5,10-Methenyltetrahydromethanopterin => 5,10-Methylenetetrahydromethanopterin. 5,10-Methylenetetrahydromethanopterin + Coenzyme F420 + H+ <=> 5,10-Methenyltetrahydromethanopterin + Reduced coenzyme F420 (R04456, EC 1.5.98.1). Catalysed by methylenetetrahydromethanopterin dehydrogenase: Maeo_1367. Alternatively: 5,10-Methenyltetrahydromethanopterin + Hydrogen <=> 5,10-Methylenetetrahydromethanopterin + H+ (R04455, EC 1.12.98.2). Catalysed by 5,10-methenyltetrahydromethanopterin hydrogenase: Maeo_1025.
(5) 5,10-Methylenetetrahydromethanopterin => 5-Methyl-5,6,7,8-tetrahydromethanopterin. 5,10-Methylenetetrahydromethanopterin + Reduced coenzyme F420 <=> 5-Methyl-5,6,7,8-tetrahydromethanopterin + Coenzyme F420 (R04464, EC 1.5.98.2). Catalysed by 5,10-methylenetetrahydromethanopterin reductase: Maeo_0749.
(6) 5-Methyl-5,6,7,8-tetrahydromethanopterin + Coenzyme M <=> 2-(Methylthio)ethanesulfonate. 5-Methyl-5,6,7,8-tetrahydromethanopterin + Coenzyme M + 2 Sodium cation(side 1) <=> 5,6,7,8-Tetrahydromethanopterin + 2-(Methylthio)ethanesulfonate + 2 Sodium cation(side 2) (R04347, EC 7.2.1.4). Catalysed by tetrahydromethanopterin S-methyltransferase subunit A: Maeo_1273, Maeo_1274; tetrahydromethanopterin S-methyltransferase subunit B: Maeo_1272; tetrahydromethanopterin S-methyltransferase subunit C: Maeo_1271; tetrahydromethanopterin S-methyltransferase subunit D: Maeo_1270; tetrahydromethanopterin S-methyltransferase subunit E: Maeo_1269; tetrahydromethanopterin S-methyltransferase subunit G: Maeo_1275; tetrahydromethanopterin S-methyltransferase subunit H: Maeo_1276.
(7) 2-(Methylthio)ethanesulfonate + Coenzyme B => Methane + Coenzyme M 7-mercaptoheptanoylthreonine-phosphate heterodisulfide. Coenzyme B + 2-(Methylthio)ethanesulfonate <=> Coenzyme M 7-mercaptoheptanoylthreonine-phosphate heterodisulfide + Methane (R04541, EC 2.8.4.1). Catalysed by methyl-coenzyme M reductase alpha subunit: Maeo_1268; methyl-coenzyme M reductase beta subunit: Maeo_1264; methyl-coenzyme M reductase gamma subunit: Maeo_1267.
(8) Coenzyme M 7-mercaptoheptanoylthreonine-phosphate heterodisulfide => Coenzyme B + Coenzyme M. Coenzyme B + Coenzyme M + 2 Oxidized ferredoxin <=> Coenzyme M 7-mercaptoheptanoylthreonine-phosphate heterodisulfide + 2 Reduced ferredoxin + 2 H+ (R11931, EC 1.8.7.3). Catalysed by heterodisulfide reductase subunit A2: Maeo_0095, Maeo_1212; heterodisulfide reductase subunit B2: Maeo_0308; heterodisulfide reductase subunit C2: Maeo_0307. Alternatively: Coenzyme B + Coenzyme M + 2 Coenzyme F420 + 2 Reduced ferredoxin + 2 H+ <=> Coenzyme M 7-mercaptoheptanoylthreonine-phosphate heterodisulfide + 2 Reduced coenzyme F420 + 2 Oxidized ferredoxin (R11928, EC 1.8.98.4). Catalysed by heterodisulfide reductase subunit A2: Maeo_0095, Maeo_1212; heterodisulfide reductase subunit B2: Maeo_0308; heterodisulfide reductase subunit C2: Maeo_0307. Alternatively: Coenzyme B + Coenzyme M + 2 Reduced ferredoxin + 2 H+ <=> Coenzyme M 7-mercaptoheptanoylthreonine-phosphate heterodisulfide + 2 Oxidized ferredoxin + 2 Hydrogen (R11943, EC 1.8.98.5). Catalysed by heterodisulfide reductase subunit A2: Maeo_0095, Maeo_1212; heterodisulfide reductase subunit B2: Maeo_0308; heterodisulfide reductase subunit C2: Maeo_0307; F420-non-reducing hydrogenase large subunit: Maeo_0097, Maeo_1215; F420-non-reducing hydrogenase iron-sulfur subunit: Maeo_0099, Maeo_1213; F420-non-reducing hydrogenase small subunit: Maeo_0098, Maeo_1214. Alternatively: Coenzyme B + Coenzyme M + 2 Reduced ferredoxin + 2 CO2 + 2 H+ <=> Coenzyme M 7-mercaptoheptanoylthreonine-phosphate heterodisulfide + 2 Oxidized ferredoxin + 2 Formate (R11944, EC 1.8.98.6). Catalysed by formate dehydrogenase (coenzyme F420) beta subunit: Maeo_0577; heterodisulfide reductase subunit A2: Maeo_0095, Maeo_1212; heterodisulfide reductase subunit B2: Maeo_0308; heterodisulfide reductase subunit C2: Maeo_0307; F420-non-reducing hydrogenase iron-sulfur subunit: Maeo_0099, Maeo_1213; formate dehydrogenase (coenzyme F420) alpha subunit: Maeo_0578.

2-Oxocarboxylic acid chain extension, 2-oxoglutarate => 2-oxoadipate => 2-oxopimelate => 2-oxosuberate (module M00608, complete in this genome)
(1) 2-Oxoglutarate + Acetyl-CoA => (R)-2-Hydroxybutane-1,2,4-tricarboxylate. Acetyl-CoA + H2O + 2-Oxoglutarate <=> (R)-2-Hydroxybutane-1,2,4-tricarboxylate + CoA (R00271, EC 2.3.3.14). Catalysed by methanogen homocitrate synthase: Maeo_0994.
(2) (R)-2-Hydroxybutane-1,2,4-tricarboxylate => (Z)-But-1-ene-1,2,4-tricarboxylate. (R)-2-Hydroxybutane-1,2,4-tricarboxylate <=> (Z)-But-1-ene-1,2,4-tricarboxylate + H2O (R03444, EC 4.2.1.114). Catalysed by methanogen homoaconitase large subunit: Maeo_0311; methanogen homoaconitase small subunit: Maeo_0652.
(3) (Z)-But-1-ene-1,2,4-tricarboxylate => Homoisocitrate. Homoisocitrate <=> (Z)-But-1-ene-1,2,4-tricarboxylate + H2O (R04371, EC 4.2.1.114). Catalysed by methanogen homoaconitase large subunit: Maeo_0311; methanogen homoaconitase small subunit: Maeo_0652.
  Alternative to steps 2-3: (R)-2-Hydroxybutane-1,2,4-tricarboxylate <=> Homoisocitrate (R09720, EC 4.2.1.114). Catalysed by methanogen homoaconitase large subunit: Maeo_0311; methanogen homoaconitase small subunit: Maeo_0652.
(4) Homoisocitrate => 2-Oxoadipate. Homoisocitrate + NAD+ <=> 2-Oxoadipate + CO2 + NADH + H+ (R01934, EC 1.1.1.87). Catalysed by methanogen homoisocitrate dehydrogenase: Maeo_1484.
(5) 2-Oxoadipate + Acetyl-CoA => (R)-(Homo)2-citrate. 2-Oxoadipate + Acetyl-CoA + H2O <=> (R)-(Homo)2-citrate + CoA (R08331, EC 2.3.3.-). Catalysed by methanogen homocitrate synthase: Maeo_0994.
(6) (R)-(Homo)2-citrate => cis-(Homo)2-aconitate. (R)-(Homo)2-citrate <=> cis-(Homo)2-aconitate + H2O (R10392, EC 4.2.1.114). Catalysed by methanogen homoaconitase large subunit: Maeo_0311; methanogen homoaconitase small subunit: Maeo_0652.
(7) cis-(Homo)2-aconitate => (-)-threo-Iso(homo)2-citrate. cis-(Homo)2-aconitate + H2O <=> (-)-threo-Iso(homo)2-citrate (R10393, EC 4.2.1.114). Catalysed by methanogen homoaconitase large subunit: Maeo_0311; methanogen homoaconitase small subunit: Maeo_0652.
  Alternative to steps 6-7: (R)-(Homo)2-citrate <=> (-)-threo-Iso(homo)2-citrate (R10391, EC 4.2.1.114). Catalysed by methanogen homoaconitase large subunit: Maeo_0311; methanogen homoaconitase small subunit: Maeo_0652.
(8) (-)-threo-Iso(homo)2-citrate => 2-Oxopimelate. (-)-threo-Iso(homo)2-citrate + NAD+ <=> 2-Oxopimelate + CO2 + NADH + H+ (R08214, EC 1.1.1.-). Catalysed by methanogen homoisocitrate dehydrogenase: Maeo_1484.
(9) 2-Oxopimelate + Acetyl-CoA => (R)-(Homo)3-citrate. 2-Oxopimelate + Acetyl-CoA + H2O <=> (R)-(Homo)3-citrate + CoA (R08332, EC 2.3.3.-). Catalysed by methanogen homocitrate synthase: Maeo_0994.
(10) (R)-(Homo)3-citrate => cis-(Homo)3-aconitate. (R)-(Homo)3-citrate <=> cis-(Homo)3-aconitate + H2O (R10395, EC 4.2.1.114). Catalysed by methanogen homoaconitase large subunit: Maeo_0311; methanogen homoaconitase small subunit: Maeo_0652.
(11) cis-(Homo)3-aconitate => (-)-threo-Iso(homo)3-citrate. cis-(Homo)3-aconitate + H2O <=> (-)-threo-Iso(homo)3-citrate (R10396, EC 4.2.1.114). Catalysed by methanogen homoaconitase large subunit: Maeo_0311; methanogen homoaconitase small subunit: Maeo_0652.
  Alternative to steps 10-11: (R)-(Homo)3-citrate <=> (-)-threo-Iso(homo)3-citrate (R10394, EC 4.2.1.114). Catalysed by methanogen homoaconitase large subunit: Maeo_0311; methanogen homoaconitase small subunit: Maeo_0652.
(12) (-)-threo-Iso(homo)3-citrate => 2-Oxosuberate. (-)-threo-Iso(homo)3-citrate + NAD+ <=> 2-Oxosuberate + CO2 + NADH + H+ (R08215, EC 1.1.1.-). Catalysed by methanogen homoisocitrate dehydrogenase: Maeo_1484.

F420 biosynthesis, archaea (module M00378, complete in this genome)
(1) 5-Amino-6-(1-D-ribitylamino)uracil => 5-Amino-5-(4-hydroxybenzyl)-6-(D-ribitylimino)-5,6-dihydrouracil. 5-Amino-6-(1-D-ribitylamino)uracil + L-Tyrosine + S-Adenosyl-L-methionine <=> 5-Amino-5-(4-hydroxybenzyl)-6-(D-ribitylimino)-5,6-dihydrouracil + Iminoglycine + L-Methionine + 5'-Deoxyadenosine (R12161, EC 2.5.1.147). Catalysed by 5-amino-6-(D-ribitylamino)uracil---L-tyrosine 4-hydroxyphenyl transferase: Maeo_0750.
(2) 5-Amino-5-(4-hydroxybenzyl)-6-(D-ribitylimino)-5,6-dihydrouracil => 7,8-Didemethyl-8-hydroxy-5-deazariboflavin. 5-Amino-5-(4-hydroxybenzyl)-6-(D-ribitylimino)-5,6-dihydrouracil + S-Adenosyl-L-methionine <=> 7,8-Didemethyl-8-hydroxy-5-deazariboflavin + Ammonia + L-Methionine + 5'-Deoxyadenosine (R12162, EC 4.3.1.32). Catalysed by 7,8-didemethyl-8-hydroxy-5-deazariboflavin synthase: Maeo_0911.
(3) New starting compound: (2S)-2-Phospholactate => (2S)-Lactyl-2-diphospho-5'-guanosine. (2S)-2-Phospholactate + GTP <=> (2S)-Lactyl-2-diphospho-5'-guanosine + Diphosphate (R09397, EC 2.7.7.68). Catalysed by 2-phospho-L-lactate/phosphoenolpyruvate guanylyltransferase: Maeo_0658.
(4) (2S)-Lactyl-2-diphospho-5'-guanosine + 7,8-Didemethyl-8-hydroxy-5-deazariboflavin => Coenzyme F420-0. 7,8-Didemethyl-8-hydroxy-5-deazariboflavin + (2S)-Lactyl-2-diphospho-5'-guanosine <=> Coenzyme F420-0 + GMP (R09398, EC 2.7.8.28). Catalysed by LPPG:FO 2-phospho-L-lactate transferase: Maeo_0819.
(5) Coenzyme F420-0 => Coenzyme F420-1. Coenzyme F420-0 + GTP + L-Glutamate <=> Coenzyme F420-1 + GDP + Orthophosphate (R09399, EC 6.3.2.31). Catalysed by coenzyme F420-0:L-glutamate ligase / coenzyme F420-1:gamma-L-glutamate ligase: Maeo_0206.
(6) Coenzyme F420-1 => Coenzyme F420. Coenzyme F420-1 + GTP + L-Glutamate <=> Coenzyme F420 + GDP + Orthophosphate (R09400, EC 6.3.2.34). Catalysed by coenzyme F420-0:L-glutamate ligase / coenzyme F420-1:gamma-L-glutamate ligase: Maeo_0206.

Coenzyme M biosynthesis (module M00358, complete in this genome)
(1) Phosphoenolpyruvate => (2R)-O-Phospho-3-sulfolactate. (2R)-O-Phospho-3-sulfolactate <=> Sulfite + Phosphoenolpyruvate (R07476, EC 4.4.1.19). Catalysed by phosphosulfolactate synthase: Maeo_0153.
(2) (2R)-O-Phospho-3-sulfolactate => (2R)-3-Sulfolactate. (2R)-O-Phospho-3-sulfolactate + H2O <=> (2R)-3-Sulfolactate + Orthophosphate (R05789, EC 3.1.3.71). Catalysed by 2-phosphosulfolactate phosphatase: Maeo_1002.
(3) (2R)-3-Sulfolactate => 3-Sulfopyruvate. (2R)-3-Sulfolactate + NAD+ <=> 3-Sulfopyruvate + NADH + H+ (R07136, EC 1.1.1.337, 1.1.1.37). Catalysed by malate dehydrogenase: Maeo_0610; L-2-hydroxycarboxylate dehydrogenase (NAD+): Maeo_1015.
(4) 3-Sulfopyruvate => Sulfoacetaldehyde. 3-Sulfopyruvate <=> Sulfoacetaldehyde + CO2 (R05774, EC 4.1.1.79). Catalysed by sulfopyruvate decarboxylase subunit alpha: Maeo_1187; sulfopyruvate decarboxylase subunit beta: Maeo_1219.
(5) Sulfoacetaldehyde => Coenzyme M. [Protein]-S-sulfanyl-L-cysteine + Sulfoacetaldehyde + 4 Reduced ferredoxin + 4 H+ <=> [Protein]-L-cysteine + Coenzyme M + 4 Oxidized ferredoxin (R09153, EC 2.8.1.17). Catalysed by sulfoacetaldehyde sulfurtransferase: Maeo_1368.

Acetyl-CoA pathway, CO2 => acetyl-CoA (module M00422, complete in this genome)
(1) CO2 <=> CO. CO + H2O + 2 Oxidized ferredoxin <=> CO2 + 2 Reduced ferredoxin + 2 H+ (R07157, EC 1.2.7.4). Catalysed by anaerobic carbon-monoxide dehydrogenase, CODH/ACS complex subunit alpha: Maeo_0475, Maeo_1174; anaerobic carbon-monoxide dehydrogenase, CODH/ACS complex subunit epsilon: Maeo_1173; anaerobic carbon-monoxide dehydrogenase iron sulfur subunit: Maeo_1285, Maeo_1286.
(2) CO => Acetyl-CoA. Acetyl-CoA + 5,6,7,8-Tetrahydromethanopterin <=> CoA + 5-Methyl-5,6,7,8-tetrahydromethanopterin + CO (R09096). Catalysed by acetyl-CoA decarbonylase/synthase, CODH/ACS complex subunit beta: Maeo_1171; acetyl-CoA decarbonylase/synthase, CODH/ACS complex subunit delta: Maeo_0210; acetyl-CoA decarbonylase/synthase, CODH/ACS complex subunit gamma: Maeo_0211. Alternatively: Acetyl-CoA + Tetrahydrosarcinapterin <=> CoA + 5-Methyl-H4SPT + CO (R10219). Catalysed by acetyl-CoA decarbonylase/synthase, CODH/ACS complex subunit beta: Maeo_1171; acetyl-CoA decarbonylase/synthase, CODH/ACS complex subunit delta: Maeo_0210; acetyl-CoA decarbonylase/synthase, CODH/ACS complex subunit gamma: Maeo_0211.

Methanofuran biosynthesis (module M00935, partly present)
(1) D-Glyceraldehyde 3-phosphate => (5-Formylfuran-3-yl)methyl phosphate. (5-Formylfuran-3-yl)methyl phosphate + Orthophosphate + 2 H2O <=> 2 D-Glyceraldehyde 3-phosphate (R10935, EC 4.2.3.153). Catalysed by (5-formylfuran-3-yl)methyl phosphate synthase: Maeo_0482.
(2) (5-Formylfuran-3-yl)methyl phosphate => [5-(Aminomethyl)furan-3-yl]methyl phosphate. Reaction R11038.
(3) [5-(Aminomethyl)furan-3-yl]methyl phosphate => [5-(Aminomethyl)furan-3-yl]methyl diphosphate. [5-(Aminomethyl)furan-3-yl]methyl phosphate + ATP <=> [5-(Aminomethyl)furan-3-yl]methyl diphosphate + ADP (R11039, EC 2.7.4.31). Catalysed by 5-(aminomethyl)-3-furanmethanol phosphate kinase: Maeo_1384.
(4) New starting compound: L-Tyrosine => Tyramine. L-Tyrosine <=> Tyramine + CO2 (R00736, EC 4.1.1.25). Catalysed by tyrosine decarboxylase / aspartate 1-decarboxylase: Maeo_1008.
(5) Tyramine => gamma-Glutamyltyramine. ATP + Tyramine + L-Glutamate <=> ADP + Orthophosphate + gamma-Glutamyltyramine (R10902, EC 6.3.4.24). Catalysed by tyramine---L-glutamate ligase: Maeo_0448.
(6) [5-(Aminomethyl)furan-3-yl]methyl diphosphate + gamma-Glutamyltyramine => (4-{4-[2-(gamma-L-Glutamylamino)ethyl]phenoxymethyl}furan-2-yl)methanamine. [5-(Aminomethyl)furan-3-yl]methyl diphosphate + gamma-Glutamyltyramine <=> (4-{4-[2-(gamma-L-Glutamylamino)ethyl]phenoxymethyl}furan-2-yl)methanamine + Diphosphate (R11040, EC 2.5.1.131). Catalysed by (4-(4-[2-(gamma-L-glutamylamino)ethyl]phenoxymethyl)furan-2-yl)methanamine synthase: Maeo_0623.

Serine biosynthesis, glycerate-3P => serine (module M00020, partly present)
(1) 3-Phospho-D-glycerate => 3-Phosphonooxypyruvate. 3-Phospho-D-glycerate + NAD+ <=> 3-Phosphonooxypyruvate + NADH + H+ (R01513, EC 1.1.1.95). Catalysed by D-3-phosphoglycerate dehydrogenase / 2-oxoglutarate reductase: Maeo_0567.
(2) 3-Phosphonooxypyruvate => O-Phospho-L-serine. Reaction R04173.
(3) O-Phospho-L-serine => L-Serine. O-Phospho-L-serine + H2O <=> L-Serine + Orthophosphate (R00582, EC 3.1.3.3). Catalysed by phosphoserine phosphatase: Maeo_1052.

Further reactions
  Glycine => L-Serine. 5,10-Methylenetetrahydrofolate + Glycine + H2O <=> Tetrahydrofolate + L-Serine (R00945, EC 2.1.2.1). Catalysed by glycine hydroxymethyltransferase: Maeo_1046.
  2-Phospho-D-glycerate <=> Phosphoenolpyruvate. 2-Phospho-D-glycerate <=> Phosphoenolpyruvate + H2O (R00658, EC 4.2.1.11). Catalysed by enolase 1/2/3: Maeo_0609.
  Oxaloacetate => (S)-Malate. (S)-Malate + NAD+ <=> Oxaloacetate + NADH + H+ (R00342, EC 1.1.1.37). Catalysed by malate dehydrogenase: Maeo_0610.
  Dimethylamine => 2-(Methylthio)ethanesulfonate. Dimethylamine + Coenzyme M <=> 2-(Methylthio)ethanesulfonate + Methylamine (R09999, EC 2.1.1.247, 2.1.1.249). Catalysed by dimethylamine corrinoid protein: Maeo_0597.
  Glycerone phosphate <=> D-Fructose 1,6-bisphosphate. D-Fructose 1,6-bisphosphate <=> Glycerone phosphate + D-Glyceraldehyde 3-phosphate (R01068, EC 4.1.2.13). Catalysed by fructose 1,6-bisphosphate aldolase/phosphatase: Maeo_0171; fructose-bisphosphate aldolase / 6-deoxy-5-ketofructose 1-phosphate synthase: Maeo_0690; fructose-bisphosphate aldolase / 2-amino-3,7-dideoxy-D-threo-hept-6-ulosonate synthase: Maeo_0316.
  D-Fructose 1,6-bisphosphate => D-Fructose 6-phosphate. D-Fructose 1,6-bisphosphate + H2O <=> D-Fructose 6-phosphate + Orthophosphate (R00762, EC 3.1.3.11). Catalysed by fructose 1,6-bisphosphate aldolase/phosphatase: Maeo_0171.
  D-Ribulose 5-phosphate + Formaldehyde <=> D-arabino-Hex-3-ulose 6-phosphate (R05338, EC 4.1.2.43). Catalysed by 3-hexulose-6-phosphate synthase: Maeo_1123; bifunctional enzyme Fae/Hps: Maeo_0614.
  D-arabino-Hex-3-ulose 6-phosphate <=> D-Fructose 6-phosphate (R05339, EC 5.3.1.27). Catalysed by 6-phospho-3-hexuloisomerase: Maeo_1163.
  L-Serine => 5,10-Methylenetetrahydromethanopterin. L-Serine + 5,6,7,8-Tetrahydromethanopterin <=> 5,10-Methylenetetrahydromethanopterin + Glycine + H2O (R09099, EC 2.1.2.1). Catalysed by glycine hydroxymethyltransferase: Maeo_1046.
  2-Phospho-D-glycerate <=> 3-Phospho-D-glycerate (R01518, EC 5.4.2.12). Catalysed by 2,3-bisphosphoglycerate-independent phosphoglycerate mutase: Maeo_0182, Maeo_0339.
  Phosphoenolpyruvate => Enolpyruvoyl-2-diphospho-5'-guanosine. Phosphoenolpyruvate + GTP <=> Enolpyruvoyl-2-diphospho-5'-guanosine + Diphosphate (R12646, EC 2.7.7.105). Catalysed by 2-phospho-L-lactate/phosphoenolpyruvate guanylyltransferase: Maeo_0658.
  Enolpyruvoyl-2-diphospho-5'-guanosine + 7,8-Didemethyl-8-hydroxy-5-deazariboflavin => Dehydro coenzyme F420-0. Enolpyruvoyl-2-diphospho-5'-guanosine + 7,8-Didemethyl-8-hydroxy-5-deazariboflavin <=> GMP + Dehydro coenzyme F420-0 (R12648, EC 2.7.8.28). Catalysed by LPPG:FO 2-phospho-L-lactate transferase: Maeo_0819.
  Formate => CO2. Formate + Coenzyme F420 <=> CO2 + Reduced coenzyme F420 (R10797, EC 1.17.98.3). Catalysed by formate dehydrogenase (coenzyme F420) beta subunit: Maeo_0577; formate dehydrogenase (coenzyme F420) alpha subunit: Maeo_0578.
  Formylmethanofuran => Formate. Formylmethanofuran + H2O <=> Formate + Methanofuran (R08060, EC 1.2.7.12). Catalysed by formylmethanofuran dehydrogenase subunit A: Maeo_0083, Maeo_1443; formylmethanofuran dehydrogenase subunit B: Maeo_0085, Maeo_0100, Maeo_1462; formylmethanofuran dehydrogenase subunit C: Maeo_0084, Maeo_1442; formylmethanofuran dehydrogenase subunit D: Maeo_0101, Maeo_1463; 4Fe-4S ferredoxin: Maeo_0635; 4Fe-4S ferredoxin: Maeo_0634; 4Fe-4S ferredoxin: Maeo_0633; formylmethanofuran dehydrogenase subunit E: Maeo_0082, Maeo_0860.
  Links Coenzyme M + 5-Methyl-H4SPT and 2-(Methylthio)ethanesulfonate + Tetrahydrosarcinapterin. 5-Methyl-H4SPT + Coenzyme M + 2 Sodium cation(side 1) <=> Tetrahydrosarcinapterin + 2-(Methylthio)ethanesulfonate + 2 Sodium cation(side 2) (R12291, EC 7.2.1.4). Catalysed by tetrahydromethanopterin S-methyltransferase subunit A: Maeo_1273, Maeo_1274; tetrahydromethanopterin S-methyltransferase subunit B: Maeo_1272; tetrahydromethanopterin S-methyltransferase subunit C: Maeo_1271; tetrahydromethanopterin S-methyltransferase subunit D: Maeo_1270; tetrahydromethanopterin S-methyltransferase subunit E: Maeo_1269; tetrahydromethanopterin S-methyltransferase subunit G: Maeo_1275; tetrahydromethanopterin S-methyltransferase subunit H: Maeo_1276.
  Acetyl-CoA => Pyruvate. 2 Reduced ferredoxin + Acetyl-CoA + CO2 + 2 H+ <=> 2 Oxidized ferredoxin + Pyruvate + CoA (R01196, EC 1.2.7.1). Catalysed by pyruvate ferredoxin oxidoreductase alpha subunit: Maeo_0464, Maeo_1283; pyruvate ferredoxin oxidoreductase beta subunit: Maeo_0465, Maeo_1284; pyruvate ferredoxin oxidoreductase delta subunit: Maeo_0463, Maeo_1282; pyruvate ferredoxin oxidoreductase gamma subunit: Maeo_0462, Maeo_1281.
  Pyruvate => Phosphoenolpyruvate. ATP + Pyruvate + H2O <=> AMP + Phosphoenolpyruvate + Orthophosphate (R00199, EC 2.7.9.2). Catalysed by pyruvate, water dikinase: Maeo_0271.
  Coenzyme F420 => Reduced coenzyme F420. Coenzyme F420 + Hydrogen <=> Reduced coenzyme F420 (R03025, EC 1.12.98.1). Catalysed by coenzyme F420 hydrogenase subunit alpha: Maeo_1045; coenzyme F420 hydrogenase subunit beta: Maeo_1042, Maeo_1303; coenzyme F420 hydrogenase subunit gamma: Maeo_1043.
  Coenzyme F420 => Coenzyme F420-3. ATP + Coenzyme F420 + L-Glutamate <=> ADP + Coenzyme F420-3 + Orthophosphate (R09401, EC 6.3.2.32). Catalysed by gamma-F420-2:alpha-L-glutamate ligase: Maeo_1379.
  5,6,7,8-Tetrahydromethanopterin + Formaldehyde => 5,10-Methylenetetrahydromethanopterin. 5,6,7,8-Tetrahydromethanopterin + Formaldehyde <=> 5,10-Methylenetetrahydromethanopterin + H2O (R08058, EC 4.2.1.147). Catalysed by bifunctional enzyme Fae/Hps: Maeo_0614.
  D-Fructose 6-phosphate => D-Fructose 1,6-bisphosphate. ADP + D-Fructose 6-phosphate <=> AMP + D-Fructose 1,6-bisphosphate (R05805, EC 2.7.1.146). Catalysed by ADP-dependent phosphofructokinase/glucokinase: Maeo_0005.

Other genes on the map
  Maeo_1265: methyl-coenzyme M reductase subunit D [K03422]

Modules complete in this genome
  Coenzyme M biosynthesis (M00358)
  F420 biosynthesis, archaea (M00378)
  Acetyl-CoA pathway, CO2 => acetyl-CoA (M00422)
  2-Oxocarboxylic acid chain extension, 2-oxoglutarate => 2-oxoadipate => 2-oxopimelate => 2-oxosuberate (M00608)
  Methanogenesis, CO2 => methane (M00567)
